Organism: Macaca mulatta
Source: TargetScanHuman 8.0
Method: default predictions from seed matches in 3' UTRs; a lower score predicts stronger repression; sites lie in this species' sequence aligned to the human 3' UTR, and genes are matched by the human symbol

Cumulative weighted context++ score -0.4 or lower (11):
- IGIP (IgA inducing protein)
- CACNG2 (calcium voltage-gated channel auxiliary subunit gamma 2)
- CAMK2N1 (calcium/calmodulin dependent protein kinase II inhibitor 1)
- UNCX (UNC homeobox)
- ARRDC3 (arrestin domain containing 3)
- KCNK1 (potassium two pore domain channel subfamily K member 1)
- POU3F1 (POU class 3 homeobox 1)
- ZFP36L2 (ZFP36 ring finger protein like 2)
- CDKN1C (cyclin dependent kinase inhibitor 1C)
- LRRC4C (leucine rich repeat containing 4C)
- EXOSC3 (exosome component 3)

Score from -0.4 to -0.2 (53):
OTX1, AC068987.1, KCTD1, RBMS1, CDC42EP3, NPEPPS, CALM1, GNAQ, AC073610.5, SOX12, ZBTB20, BEND6, VAMP1, POC1B-GALNT4, RSF1, SOX4, AC012215.1, PLEKHH3, ZFP36L1, SBK1, CHD7, NUS1, CIB2, ETS1, ZNF706,
NUDT10, RAD54B, HOXC10, LRIG3, GPR37, PCYOX1, PTP4A1, PIEZO2, NR4A2, PBX3, LIMS1, LHX2, U2SURP, GLCCI1, CHRM3, SESN3, ANKS1B, NXT2, CAMK4, TIMM8B, PMEPA1, TASL, RPL14, CLDN22, TAOK3,
PTMA, RBFOX3, SYNC

Score weaker than -0.2, or not scored (638):
ABHD3, AC022498.1, ACP1, ACSBG1, ACTN1, ACTN4, ACTRT3, ACVR1C, ADAM10, ADCY5, ADGRB3, ADGRL1, ADGRL3, ADHFE1, ADO, AFF3, AGO3, AHDC1, AKAP10, AKAP19, ALPL, AMD1, AMMECR1, AMMECR1L, AMOTL2,
ANAPC16, ANGEL2, ANK3, ANP32B, AP5M1, APC, APPBP2, APTX, ARHGAP26, ARHGEF10L, ARIH2, ARL5A, ARNT, ASS1, ATG14, ATG7, ATP10A, ATP2B4, ATP8B2, ATRN, AUTS2, B3GALT1, BACH2, BAG2, BANP,
BAZ2A, BCL11B, BEAN1, BIN3, BMP2, BMPR2, BNC2, BPTF, BRF2, BRWD1, BTBD9, C11orf54, C12orf29, C17orf102, C6orf223, C7orf41, C9orf69, CAB39, CACNA1A, CACNA1B, CACNA1C, CACNA2D1, CACNA2D2, CACNB4, CACUL1,
CADM1, CALCR, CAMK2A, CAMK2D, CAPZB, CAST, CASZ1, CBLB, CBX2, CBX4, CBX6, CBX7, CCBE1, CCDC39, CCDC93, CD47, CDH2, CDH4, CDK6, CDYL2, CELF1, CELF2, CELSR1, CENPP, CEP57L1,
CFAP20, CHDH, CHIC2, CKAP4, CLASP1, CLOCK, CLTC, CMIP, CNBP, CNIH1, CNIH4, COL1A1, COX15, CPEB3, CREBZF, CSMD2, CSTF2T, CTBP2, CTC-432M15.3, CTDSPL2, CTNNA2, CXorf23, CXXC4, CYP20A1, DAB2IP,
DCX, DDX3X, DERL2, DGKH, DHX30, DLC1, DLGAP2, DLK1, DLX2, DMD, DMRTA2, DNAJB5, DNAJC11, DNAJC13, DNMT3A, DOCK3, DPP9, DTWD2, DUSP10, E2F7, EBF1, EDNRA, EFNB2, EIF3A, EIF4E,
EIF4G3, ELAVL3, ELAVL4, ELK4, EP300, EPHA8, EPHB1, ERBB4, ERC1, ESR2, ESRP2, ESRRG, ETV1, ETV5, ETV6, EXT1, FAM114A2, FAM135B, FAM168A, FAXC, FCHO2, FGFBP3, FHIP2A, FIGN, FKBP5,
FMR1, FNDC3B, FNDC5, FOCAD, FOXP2, FOXP4, FRMD3, FRMD4B, FRMPD4, FRS2, FSTL4, FUBP1, FUT8, G3BP1, GABBR2, GABPB2, GABRB1, GALNT1, GAN, GATAD2A, GBX2, GDNF, GFRA2, GGNBP2, GHR,
GLG1, GLIS3, GLUL, GLYR1, GNA12, GNRHR, GPBP1, GPR135, GPR37L1, GPRIN3, GRHL3, GRIN2B, GRK5, GRM4, GRM5, GRM7, GSE1, GSK3B, GTF2A1, HACD2, HDGF, HDGFL3, HDX, HERPUD2, HIC2,
HIPK1, HIPK2, HIVEP3, HMGB1, HNF4A, HNRNPK, HNRNPR, HOMER1, HOOK3, HOXC13, HS3ST3B1, HS6ST1, IFFO2, IFT20, IGF2BP1, IGSF3, IKZF3, INHBB, INHBC, INSIG1, INSYN2B, IPO7, IRF2BPL, IRS1, ISL1,
ITSN1, JAG2, JAKMIP3, JDP2, JPH3, JPH4, KAT6B, KCMF1, KCNJ12, KCNJ6, KCNK12, KDM2A, KDM2B, KDM5A, KDSR, KIAA0087, KIAA0586, KIAA1958, KIF26A, KLF13, KLF7, KLHL15, KLHL32, KMT2C, KPNA6,
LARP1, LENG1, LGSN, LIN54, LOC100431036, LPP, LRP12, LRRC40, LSM12, MAFF, MAFG, MAN1A1, MAP3K7, MAP6D1, MAP7, MAPK1, MAPRE1, MARCHF3, MATR3, MBNL1, MCUR1, MDGA2, MED12L, MED13L, MED14,
MED26, MEF2A, MEIS1, METAP1, MEX3A, MFAP3L, MINAR1, MLLT3, MSH6, MTF1, MXI1, MYCBP2, MYLK, MYPN, MYRIP, MYT1L, NAA15, NAA35, NABP1, NACC2, NALF1, NCOA1, NDE1, NDRG3, NDUFB9,
NELFA, NEURL1B, NEUROD2, NFE2L1, NFIA, NFIB, NFIC, NFIX, NIBAN1, NIPBL, NKAP, NKX3-1, NOL4, NPTX1, NR2C2, NR3C2, NRG2, NRN1, NRXN1, NRXN2, NRXN3, NSFL1C, NUDT17, NUFIP2, NUP35,
NUP50, OCIAD2, OLIG2, OMD, ONECUT2, OPCML, OTUD7A, OTUD7B, OTULINL, OXR1, P4HA2, PABPC1, PAK7, PAN3, PAPOLG, PAX2, PAX5, PAX6, PBX1, PCBP2, PCDH17, PCDH8, PDE4A, PDE9A, PDP2,
PDPK1, PDS5A, PF4, PHAX, PHF12, PHF21A, PHF8, PHIP, PHKG2, PIAS4, PITPNA, PKHD1, PKNOX1, PLCG1, PLCXD3, PLEKHA2, PLEKHA7, PLEKHA8, PLEKHO1, PLPP6, PLXNA4, POLR3E, POU3F2, PP13439, PPIC,
PPIL2, PPL, PPP1R12A, PPP2R2D, PRPF40A, PSD3, PSMA4, PTAR1, PTBP3, PTER, PTPN1, PTPN4, PTPRF, PTPRZ1, PURA, PVRL3, QTMAN, RAB10, RAB21, RAB3B, RAB4A, RAP1A, RAPGEF4, RASA1, RBFOX1,
RBFOX2, RBMS2, RBMS3, RCOR1, RETREG1, RGS19, RHOBTB2, RIMS2, RNF11, RNF115, RNF24, RNF38, ROCK1, RORA, RP11-1055B8.7, RPGRIP1L, RPH3A, RPIA, RPS6, RPS6KA5, RPS6KB1, RRAGC, RRAGD, RSBN1, RSRC2,
RUNX1, RUNX1T1, RYR2, SACK1F, SALL4, SAMD4B, SATB1, SCML4, SCN8A, SEC14L1, SEC61A1, SESTD1, SETBP1, SETD9, SFMBT1, SGMS1, SH3KBP1, SHC3, SHISA9, SIAH1, SIK2, SIM2, SKP1, SLBP, SLC16A3,
SLC17A6, SLC25A25, SLC2A4RG, SLC7A1, SLC8A1, SLIT3, SMARCC1, SMC1A, SMCHD1, SNTB2, SNX11, SNX9, SOCS2, SOX11, SOX2, SOX6, SP3, SP4, SP8, SPATS2, SPPL2A, SPRYD4, SPTSSA, STAT1, STIM2,
STK40, STN1, STON2, STOX2, STRIP1, STYX, SULF2, SUN2, SURF2, SYT1, SYT7, SYTL3, TAF11, TAF1D, TASOR, TASOR2, TBC1D15, TBL1X, TBX20, TCF4, TCF7L1, TENM4, TENT4B, TERF2, TET1,
TET2, TGIF2, THRA, THRB, THSD4, TIAL1, TIMM22, TIPARP, TMBIM6, TMEM121B, TMEM257, TMEM65, TMEM67, TMEM97, TMTC4, TMX3, TNMD, TNPO1, TNRC6A, TNRC6C, TOB2, TOE1, TOMM40, TOX, TP53BP2,
TRAF3IP2, TRERF1, TRIM9, TRIO, TRIP11, TRPC4, TSHZ1, TSPYL4, TTC28, TULP4, TWNK, TXNDC15, TXNDC5, TXNL1, UBA6, UBASH3B, UBE2O, UBE2R2, UBN2, UNC13A, UNC5B, UNC5D, UNC80, UNK, USF2,
USP13, USP15, USP46, USP47, USP6, USP9X, VASH2, VCP, VGLL3, VIL1, VLDLR, VPS13B, VPS36, WDFY3, WNT5A, WWC1, XKR4, XKR6, XPO7, XPR1, YAF2, YBX1, YTHDC1, YWHAB, YWHAQ,
ZBTB10, ZBTB18, ZBTB33, ZBTB34, ZBTB4, ZBTB46, ZBTB5, ZBTB7A, ZDHHC20, ZDHHC23, ZEB2, ZFHX2, ZFHX3, ZFHX4, ZFP1, ZFP91, ZFX, ZMAT2, ZMAT3, ZMAT4, ZNF106, ZNF280C, ZNF281, ZNF292, ZNF385A,
ZNF395, ZNF410, ZNF462, ZNF516, ZNF608, ZNF609, ZNF618, ZNF646, ZNF703, ZNF704, ZNF804B, ZNRF1, ZSWIM6

microRNA family: miR-129-5p (seed UUUUUGC)
Members: mml-miR-129-5p CUUUUUGCGGUCUGGGCUUGC
